tRNA modification in Dactylosporangium aurantiacum NRRL B-8018

Genome GCF_025264705.1 (Actinomycetota); 33 of 67 orthologous groups present.

- DusA, tRNA-dihydrouridine synthase (COG0042; EC 1.3.1.91): Daura_RS44815 (WP_245635671.1, 353 aa)
  (1) 5,6-dihydrouridine(20) in tRNA + NADP(+) = uridine(20) in tRNA + NADPH + H(+). (2) 5,6-dihydrouridine(20) in tRNA + NAD(+) = uridine(20) in tRNA + NADH + H(+)
- MiaA, tRNA A37 N6-isopentenylltransferase MiaA (COG0324; EC 2.5.1.75): Daura_RS08415 (WP_245635284.1, 303 aa)
  adenosine(37) in tRNA + dimethylallyl diphosphate = N(6)-dimethylallyladenosine(37) in tRNA + diphosphate
- MiaB, tRNA A37 methylthiotransferase MiaB (COG0621; EC 2.8.4.3): Daura_RS08185 (WP_033357893.1, 480 aa), Daura_RS08390 (WP_033357924.1, 490 aa)
  N(6)-dimethylallyladenosine(37) in tRNA + (sulfur carrier)-SH + AH2 + 2 S-adenosyl-L-methionine = 2-methylsulfanyl-N(6)-dimethylallyladenosine(37) in tRNA + (sulfur carrier)-H + 5'-deoxyadenosine + L-methionine + A + S-adenosyl-L-homocysteine + 2 H(+)
- TsaB, tRNA A37 threonylcarbamoyladenosine modification protein TsaB (COG1214): Daura_RS48085 (WP_033357628.1, 222 aa)
- TsaC, tRNA A37 threonylcarbamoyladenosine synthetase subunit TsaC/SUA5/YrdC (COG0009; EC 2.7.7.87): Daura_RS06680 (WP_033362331.1, 212 aa), Daura_RS35990 (WP_033358808.1, 205 aa), Daura_RS50315 (WP_033362737.1, 326 aa)
  L-threonine + hydrogencarbonate + ATP = L-threonylcarbamoyladenylate + diphosphate + H2O
- TsaD, tRNA A37 threonylcarbamoyltransferase TsaD (COG0533; EC 2.3.1.234): Daura_RS48075 (WP_033357627.1, 350 aa)
  L-threonylcarbamoyladenylate + adenosine(37) in tRNA = N(6)-L-threonylcarbamoyladenosine(37) in tRNA + AMP + H(+)
- TsaE, tRNA A37 threonylcarbamoyladenosine biosynthesis protein TsaE (COG0802): Daura_RS48095 (WP_033357630.1, 167 aa)
- Bud32, tRNA A37 threonylcarbamoyltransferase component Bud32 (COG3642): Daura_RS46590 (WP_033366044.1, 220 aa)
- Trm11, tRNA G10 N-methylase Trm11 (COG1041; EC 2.1.1.214): Daura_RS06215 (WP_033358572.1, 280 aa)
  guanosine(10) in tRNA + S-adenosyl-L-methionine = N(2)-methylguanosine(10) in tRNA + S-adenosyl-L-homocysteine + H(+)
- TrmB, tRNA G46 N7-methylase TrmB (COG0220; EC 2.1.1.33): Daura_RS09850 (WP_033362989.1, 215 aa)
  guanosine(46) in tRNA + S-adenosyl-L-methionine = N(7)-methylguanosine(46) in tRNA + S-adenosyl-L-homocysteine
- TrmD, tRNA G37 N-methylase TrmD (COG0336; EC 2.1.1.228): Daura_RS07750 (WP_052386304.1, 238 aa)
  guanosine(37) in tRNA + S-adenosyl-L-methionine = N(1)-methylguanosine(37) in tRNA + S-adenosyl-L-homocysteine + H(+)
- MnmA, tRNA U34 2-thiouridine synthase MnmA/TrmU, contains the PP-loop ATPase domain (COG0482; EC 2.8.1.13): Daura_RS07185 (WP_033364575.1, 356 aa)
  S-sulfanyl-L-cysteinyl-[protein] + uridine(34) in tRNA + AH2 + ATP = 2-thiouridine(34) in tRNA + L-cysteinyl-[protein] + A + AMP + diphosphate + H(+)
- MnmE, tRNA U34 5-carboxymethylaminomethyl modifying GTPase MnmE/TrmE (COG0486): Daura_RS51415 (WP_033359967.1, 553 aa)
- PcnB, tRNA nucleotidyltransferase/poly(A) polymerase (COG0617; EC 2.7.7.72): Daura_RS51635 (WP_033359933.1, 480 aa)
  a tRNA precursor + 2 CTP + ATP = a tRNA with a 3' CCA end + 3 diphosphate
- QueA, S-adenosylmethionine:tRNA-ribosyltransferase-isomerase (queuine synthetase) (COG0809; EC 2.4.99.17): Daura_RS09220 (WP_081970801.1, 342 aa)
  7-aminomethyl-7-carbaguanosine(34) in tRNA + S-adenosyl-L-methionine = epoxyqueuosine(34) in tRNA + adenine + L-methionine + 2 H(+)
- QueD, 6-pyruvoyl-tetrahydropterin synthase (COG0720; EC 4.1.2.50): Daura_RS33575 (WP_033359109.1, 132 aa)
  7,8-dihydroneopterin 3'-triphosphate + H2O = 6-carboxy-5,6,7,8-tetrahydropterin + triphosphate + acetaldehyde + 2 H(+)
- Gcd14, tRNA A58 N-methylase Trm61 (COG2519; EC 2.1.1.220): Daura_RS37210 (WP_033362887.1, 311 aa)
  adenosine(58) in tRNA + S-adenosyl-L-methionine = N(1)-methyladenosine(58) in tRNA + S-adenosyl-L-homocysteine + H(+)
- SpoU, tRNA G18 (ribose-2'-O)-methylase SpoU (COG0566; EC 2.1.1.34): Daura_RS01590 (WP_033363170.1, 364 aa), Daura_RS03695 (WP_033362219.1, 205 aa), Daura_RS09965 (WP_033363008.1, 261 aa), Daura_RS17845 (WP_245635710.1, 172 aa), Daura_RS23630 (WP_033361571.1, 276 aa), Daura_RS40815 (WP_033356866.1, 275 aa), Daura_RS50765 (WP_033360562.1, 268 aa)
  guanosine(18) in tRNA + S-adenosyl-L-methionine = 2'-O-methylguanosine(18) in tRNA + S-adenosyl-L-homocysteine + H(+)
- TadA, tRNA(Arg) A34 adenosine deaminase TadA (COG0590; EC 3.5.4.33): Daura_RS16920 (WP_033360941.1, 146 aa), Daura_RS43790 (WP_033362460.1, 168 aa), Daura_RS49625 (WP_052388186.1, 141 aa)
  adenosine(34) in tRNA + H2O + H(+) = inosine(34) in tRNA + NH4(+)
- RluF, tRNA(Tyr)-35 pseudouridylate synthase RluF (COG1187): Daura_RS40350 (WP_081970757.1, 275 aa)
- Thg1, tRNA(His) 5'-end guanylyltransferase (COG4021; EC 2.7.7.79): Daura_RS13705 (WP_052387236.1, 260 aa)
  a 5'-end ribonucleotide-tRNA(His) + GTP + ATP + H2O = a 5'-end phospho-guanosine-ribonucleotide-tRNA(His) + AMP + 2 diphosphate + H(+)
- TilS, tRNA(Ile)-lysidine synthase TilS/MesJ or tRNA-C32 2-thiocytidine synthase TtcA (COG0037; EC 6.3.4.19;EC 2.8.1.-): Daura_RS02715 (WP_211273766.1, 322 aa)
  cytidine(34) in tRNA(Ile2) + L-lysine + ATP = lysidine(34) in tRNA(Ile2) + AMP + diphosphate + H(+)
- Trl1, tRNA splicing ligase (COG5324): Daura_RS06635 (WP_033362339.1, 353 aa)
- Trm4, tRNA-C34 or C48 C5-methylase Trm4/Trm9 (COG0144; EC:2.1.1.229;EC 2.1.1.-): Daura_RS40900 (WP_245635228.1, 459 aa)
  5-(carboxymethyl)uridine(34) in tRNA + S-adenosyl-L-methionine = 5-(2-methoxy-2-oxoethyl)uridine(34) in tRNA + S-adenosyl-L-homocysteine
- Trm5, tRNA-G37 N-methylase Trm5 (COG2520; EC 2.1.1.228): Daura_RS25810 (WP_033362134.1, 261 aa)
  guanosine(37) in tRNA + S-adenosyl-L-methionine = N(1)-methylguanosine(37) in tRNA + S-adenosyl-L-homocysteine + H(+)
- TrmA, tRNA/tmRNA/rRNA uracil-C5-methylase, TrmA/RlmC/RlmD family (COG2265; EC 2.1.1.35;EC 2.1.1.189;EC 2.1.1.190): Daura_RS08700 (WP_033357971.1, 386 aa)
  uridine(54) in tRNA + S-adenosyl-L-methionine = 5-methyluridine(54) in tRNA + S-adenosyl-L-homocysteine + H(+); uridine(747) in 23S rRNA + S-adenosyl-L-methionine = 5-methyluridine(747) in 23S rRNA + S-adenosyl-L-homocysteine + H(+); uridine(1939) in 23S rRNA + S-adenosyl-L-methionine = 5-methyluridine(1939) in 23S rRNA + S-adenosyl-L-homocysteine + H(+)
- Dcm, tRNA-C38 C5-methylase DNMT2/TRDMT1 (COG0270; EC 2.1.1.204): Daura_RS06065 (WP_052386494.1, 319 aa)
  cytidine(38) in tRNA + S-adenosyl-L-methionine = 5-methylcytidine(38) in tRNA + S-adenosyl-L-homocysteine + H(+)
- CmoB, tRNA-U34 carboxymethyltransferase CmoB (COG0500; EC 2.5.1.-): Daura_RS12805 (WP_033361463.1, 211 aa), Daura_RS40570 (WP_033356902.1, 499 aa)
- CmoM, tRNA-U34 5-carboxymethoxyuridine methylase CmoM (COG2227; EC:2.1.1.-): Daura_RS01360 (WP_033363206.1, 236 aa), Daura_RS06930 (WP_033362296.1, 394 aa), Daura_RS06940 (WP_081971225.1, 410 aa), Daura_RS11525 (WP_033361169.1, 354 aa), Daura_RS11625 (WP_033361154.1, 274 aa), Daura_RS12370 (WP_033365335.1, 218 aa), Daura_RS18710 (WP_033360114.1, 214 aa), Daura_RS19535 (WP_052388468.1, 250 aa), Daura_RS24540 (WP_033361884.1, 201 aa), Daura_RS26585 (WP_033364325.1, 213 aa), Daura_RS42945 (WP_033356573.1, 240 aa)
- TapT, tRNA-U47 aminocarboxypropyltransferase TapT (COG1187; EC:2.5.1.25): Daura_RS40350 (WP_081970757.1, 275 aa)
  a uridine in tRNA + S-adenosyl-L-methionine = a 3-[(3S)-3-amino-3-carboxypropyl]uridine in tRNA + S-methyl-5'-thioadenosine + H(+)
- TrmO, tRNA (Thr-GGU) A37 N6-methylase (COG1720; EC 2.1.1.-): Daura_RS29060 (WP_052386392.1, 157 aa)
- TrmR, tRNA 5-hydroxyU34 O-methylase TrmR/YrrM (COG4122; EC 2.1.1.-): Daura_RS03570 (WP_033362233.1, 196 aa), Daura_RS04605 (WP_033358363.1, 219 aa), Daura_RS17830 (WP_033364862.1, 214 aa), Daura_RS20005 (WP_081971142.1, 330 aa), Daura_RS29270 (WP_033358155.1, 204 aa), Daura_RS35025 (WP_033365673.1, 234 aa), Daura_RS39250 (WP_260709543.1, 240 aa)
- TruB, tRNA-U55 pseudouridine synthase TruB (COG0130; EC 5.4.99.25): Daura_RS08095 (WP_052386349.1, 277 aa)
  uridine(55) in tRNA = pseudouridine(55) in tRNA
Not found in this genome: MiaE (COG4445), TcdA (COG1179), Pcc1 (COG2892), MnmC (COG4121), MnmG (COG0445), QueC (COG0603), QueE (COG0602), QueFC (COG0780), QueG (COG1600), CCA1 (COG1746), Cgi121 (COG1617), Pus10 (COG1258), SEN2 (COG1676), SelU (COG2603), Tan1 (COG1818), Tgt (COG0343), TiaS (COG1571), TmcA (COG1444), TmcAL (COG1323), Trm7 (COG0293), TrmFO (COG1206), TrmJ (COG0565), TrmK (COG2384), TrmL (COG0219), TrmN6 (COG4123), TrmY (COG1901), Trm1 (COG1867), Trm10 (COG2419), Trm14 (COG0116), TruA (COG0101), TruD (COG0585), Tyw1 (COG0731), Tyw3 (COG1590),  (COG2117)
